A KEGG organism pathway
Organism: Spiroplasma alleghenense (Prokaryotes > Bacteria > Mycoplasmatota > Spiroplasma)
Derived from the reference map by orthology, which does not show that the pathway is active here.

[Reaction sequence 1]
Step 1: Pyruvate + Thiamin diphosphate => 2-(alpha-Hydroxyethyl)thiamine diphosphate. Pyruvate + Thiamin diphosphate <=> 2-(alpha-Hydroxyethyl)thiamine diphosphate + CO2 (R00014, EC 1.2.4.1). Catalysed by pyruvate dehydrogenase E1 component subunit alpha: pdhA (SALLE_v1c07590); pyruvate dehydrogenase E1 component subunit beta: pdhB (SALLE_v1c07580).
Step 2: 2-(alpha-Hydroxyethyl)thiamine diphosphate + Enzyme N6-(lipoyl)lysine <=> [Dihydrolipoyllysine-residue acetyltransferase] S-acetyldihydrolipoyllysine + Thiamin diphosphate (R03270, EC 1.2.4.1). Catalysed by pyruvate dehydrogenase E1 component subunit alpha: pdhA; pyruvate dehydrogenase E1 component subunit beta: pdhB.
Step 3: [Dihydrolipoyllysine-residue acetyltransferase] S-acetyldihydrolipoyllysine <=> Acetyl-CoA + Enzyme N6-(dihydrolipoyl)lysine. Acetyl-CoA + Enzyme N6-(dihydrolipoyl)lysine <=> CoA + [Dihydrolipoyllysine-residue acetyltransferase] S-acetyldihydrolipoyllysine (R02569, EC 2.3.1.12). Catalysed by pyruvate dehydrogenase E2 component (dihydrolipoyllysine-residue acetyltransferase): pdhC (SALLE_v1c07570).
- Alternative to steps 1-3: Pyruvate => Acetyl-CoA. Pyruvate + CoA + NAD+ <=> Acetyl-CoA + CO2 + NADH + H+ (R00209, EC 1.2.1.104). Catalysed by pyruvate dehydrogenase E1 component subunit alpha: pdhA; pyruvate dehydrogenase E1 component subunit beta: pdhB; dihydrolipoyl dehydrogenase: pdhD (SALLE_v1c07560); pyruvate dehydrogenase E2 component (dihydrolipoyllysine-residue acetyltransferase): pdhC.
Step 4: Enzyme N6-(dihydrolipoyl)lysine <=> Enzyme N6-(lipoyl)lysine. Enzyme N6-(dihydrolipoyl)lysine + NAD+ <=> Enzyme N6-(lipoyl)lysine + NADH + H+ (R07618, EC 1.8.1.4). Catalysed by dihydrolipoyl dehydrogenase: pdhD.

[Reaction sequence 2]
Step 1: Acetyl-CoA <=> Acetyl phosphate. Acetyl-CoA + Orthophosphate <=> CoA + Acetyl phosphate (R00230, EC 2.3.1.8). Catalysed by phosphate acetyltransferase: eutD (SALLE_v1c07350).
Step 2: Acetyl phosphate <=> Acetate. ATP + Acetate <=> ADP + Acetyl phosphate (R00315, EC 2.7.2.1). Catalysed by acetate kinase: ackA (SALLE_v1c07340).

[Further reactions]
- Phosphoenolpyruvate => Pyruvate. ATP + Pyruvate <=> ADP + Phosphoenolpyruvate (R00200, EC 2.7.1.40). Catalysed by pyruvate kinase: pyk (SALLE_v1c01790), pyk (SALLE_v1c01850).
- Phosphoenolpyruvate => Pyruvate. Nucleoside triphosphate + Pyruvate <=> NDP + Phosphoenolpyruvate (R02320, EC 2.7.1.40). Catalysed by pyruvate kinase: pyk.
- (S)-Lactate <=> Pyruvate. (S)-Lactate + NAD+ <=> Pyruvate + NADH + H+ (R00703, EC 1.1.1.27). Catalysed by L-lactate dehydrogenase: ldh (SALLE_v1c05290).

The pathway described above: Pyruvate metabolism - Spiroplasma alleghenense
KEGG pathway salx00620
Class: Metabolism > Carbohydrate metabolism

[Modules complete in this genome]
- Phosphate acetyltransferase-acetate kinase pathway, acetyl-CoA => acetate (M00579)
- Pyruvate oxidation, pyruvate => acetyl-CoA (M00307)
